Pyridoxine 5'-phosphate biosynthesis in Nocardioides ganghwensis

Class: Cofactor biosynthesis. Proteins placed by automatic annotation (unreviewed entries).

Sub-pathway: pyridoxine 5'-phosphate from D-erythrose 4-phosphate
Step 3 of 5: phosphoserine transaminase (EC 2.6.1.52). Genes: serC (EUA07_13745, A0A4Q2S9M0)
  O-phospho-L-serine + 2-oxoglutarate = 3-phosphooxypyruvate + L-glutamate [RHEA:14329]
  4-(phosphooxy)-L-threonine + 2-oxoglutarate = (R)-3-hydroxy-2-oxo-4-phosphooxybutanoate + L-glutamate [RHEA:16573]
